Organism: Ascoidea rubescens DSM 1968. Proteins placed by automatic annotation (unreviewed entries).

Sub-pathway: (S)-malate from isocitrate
Step 2 of 2: malate synthase (EC 2.3.3.9). Genes: ASCRUDRAFT_92749 (A0A1D2VBT3), ASCRUDRAFT_32369 (A0A1D2VL26)
  glyoxylate + acetyl-CoA + H2O = (S)-malate + CoA + H(+) [RHEA:18181]

Pathway: glyoxylate cycle (carbohydrate metabolism) in Ascoidea rubescens DSM 1968.
